# Fatty acid biosynthesis - Thermocaproicibacter melissae
KEGG pathway tmel00061
Organism: Thermocaproicibacter melissae (Prokaryotes > Bacteria > Clostridia > Thermocaproicibacter)
Derived from the reference map by orthology, which does not show that the pathway is active here.
Class: Metabolism > Lipid metabolism

## Fatty acid biosynthesis, elongation (module M00083, complete in this genome)
Step 1: Acetyl-[acyl-carrier protein] + Malonyl-[acyl-carrier protein] => Acetoacetyl-[acp]. Acetyl-[acyl-carrier protein] + Malonyl-[acyl-carrier protein] <=> Acetoacetyl-[acp] + CO2 + Acyl-carrier protein (R04355, EC 2.3.1.179). Catalysed by 3-oxoacyl-[acyl-carrier-protein] synthase II: fabF (NOG13_02960).
Step 2: Acetoacetyl-[acp] <=> (3R)-3-Hydroxybutanoyl-[acyl-carrier protein]. (3R)-3-Hydroxybutanoyl-[acyl-carrier protein] + NADP+ <=> Acetoacetyl-[acp] + NADPH + H+ (R04533, EC 1.1.1.100). Catalysed by 3-oxoacyl-[acyl-carrier protein] reductase: fabG (NOG13_00140), fabG (NOG13_02950).
Step 3: (3R)-3-Hydroxybutanoyl-[acyl-carrier protein] <=> But-2-enoyl-[acyl-carrier protein]. (3R)-3-Hydroxybutanoyl-[acyl-carrier protein] <=> But-2-enoyl-[acyl-carrier protein] + H2O (R04428, EC 4.2.1.59). Catalysed by 3-hydroxyacyl-[acyl-carrier-protein] dehydratase: fabZ (NOG13_02970).
Step 4: But-2-enoyl-[acyl-carrier protein] <=> Butyryl-[acp]. Butyryl-[acp] + NAD+ <=> But-2-enoyl-[acyl-carrier protein] + NADH + H+ (R04429, EC 1.3.1.9). Catalysed by enoyl-[acyl-carrier protein] reductase II: fabK (NOG13_02940).
Step 5: Butyryl-[acp] + Malonyl-[acyl-carrier protein] => 3-Oxohexanoyl-[acp]. Butyryl-[acp] + Malonyl-[acyl-carrier protein] <=> 3-Oxohexanoyl-[acp] + CO2 + Acyl-carrier protein (R04952, EC 2.3.1.179). Catalysed by 3-oxoacyl-[acyl-carrier-protein] synthase II: fabF.
Step 6: 3-Oxohexanoyl-[acp] <=> (3R)-3-Hydroxyhexanoyl-[acyl-carrier protein]. (3R)-3-Hydroxyhexanoyl-[acyl-carrier protein] + NADP+ <=> 3-Oxohexanoyl-[acp] + NADPH + H+ (R04953, EC 1.1.1.100). Catalysed by 3-oxoacyl-[acyl-carrier protein] reductase: fabG.
Step 7: (3R)-3-Hydroxyhexanoyl-[acyl-carrier protein] <=> trans-Hex-2-enoyl-[acp]. (3R)-3-Hydroxyhexanoyl-[acyl-carrier protein] <=> trans-Hex-2-enoyl-[acp] + H2O (R04954, EC 4.2.1.59). Catalysed by 3-hydroxyacyl-[acyl-carrier-protein] dehydratase: fabZ.
Step 8: trans-Hex-2-enoyl-[acp] <=> Hexanoyl-[acp]. Hexanoyl-[acp] + NAD+ <=> trans-Hex-2-enoyl-[acp] + NADH + H+ (R04955, EC 1.3.1.9). Catalysed by enoyl-[acyl-carrier protein] reductase II: fabK.
Step 9: Hexanoyl-[acp] + Malonyl-[acyl-carrier protein] => 3-Oxooctanoyl-[acp]. Hexanoyl-[acp] + Malonyl-[acyl-carrier protein] <=> 3-Oxooctanoyl-[acp] + CO2 + Acyl-carrier protein (R04957, EC 2.3.1.179). Catalysed by 3-oxoacyl-[acyl-carrier-protein] synthase II: fabF.
Step 10: 3-Oxooctanoyl-[acp] <=> (3R)-3-Hydroxyoctanoyl-[acyl-carrier protein]. (3R)-3-Hydroxyoctanoyl-[acyl-carrier protein] + NADP+ <=> 3-Oxooctanoyl-[acp] + NADPH + H+ (R04536, EC 1.1.1.100). Catalysed by 3-oxoacyl-[acyl-carrier protein] reductase: fabG.
Step 11: (3R)-3-Hydroxyoctanoyl-[acyl-carrier protein] <=> trans-Oct-2-enoyl-[acp]. (3R)-3-Hydroxyoctanoyl-[acyl-carrier protein] <=> trans-Oct-2-enoyl-[acp] + H2O (R04537, EC 4.2.1.59). Catalysed by 3-hydroxyacyl-[acyl-carrier-protein] dehydratase: fabZ.
Step 12: trans-Oct-2-enoyl-[acp] <=> Octanoyl-[acp]. Octanoyl-[acp] + NAD+ <=> trans-Oct-2-enoyl-[acp] + NADH + H+ (R04958, EC 1.3.1.9). Catalysed by enoyl-[acyl-carrier protein] reductase II: fabK.
Step 13: Octanoyl-[acp] + Malonyl-[acyl-carrier protein] => 3-Oxodecanoyl-[acp]. Octanoyl-[acp] + Malonyl-[acyl-carrier protein] <=> 3-Oxodecanoyl-[acp] + CO2 + Acyl-carrier protein (R04960, EC 2.3.1.179). Catalysed by 3-oxoacyl-[acyl-carrier-protein] synthase II: fabF.
Step 14: 3-Oxodecanoyl-[acp] <=> (3R)-3-Hydroxydecanoyl-[acyl-carrier protein]. (3R)-3-Hydroxydecanoyl-[acyl-carrier protein] + NADP+ <=> 3-Oxodecanoyl-[acp] + NADPH (R04534, EC 1.1.1.100). Catalysed by 3-oxoacyl-[acyl-carrier protein] reductase: fabG.
Step 15: (3R)-3-Hydroxydecanoyl-[acyl-carrier protein] <=> trans-Dec-2-enoyl-[acp]. (3R)-3-Hydroxydecanoyl-[acyl-carrier protein] <=> trans-Dec-2-enoyl-[acp] + H2O (R04535, EC 4.2.1.59). Catalysed by 3-hydroxyacyl-[acyl-carrier-protein] dehydratase: fabZ.
Step 16: trans-Dec-2-enoyl-[acp] <=> Decanoyl-[acp]. Decanoyl-[acp] + NAD+ <=> trans-Dec-2-enoyl-[acp] + NADH + H+ (R04961, EC 1.3.1.9). Catalysed by enoyl-[acyl-carrier protein] reductase II: fabK.
Step 17: Decanoyl-[acp] + Malonyl-[acyl-carrier protein] => 3-Oxododecanoyl-[acp]. Decanoyl-[acp] + Malonyl-[acyl-carrier protein] <=> 3-Oxododecanoyl-[acp] + CO2 + Acyl-carrier protein (R04963, EC 2.3.1.179). Catalysed by 3-oxoacyl-[acyl-carrier-protein] synthase II: fabF.
Step 18: 3-Oxododecanoyl-[acp] <=> (3R)-3-Hydroxydodecanoyl-[acyl-carrier protein]. (3R)-3-Hydroxydodecanoyl-[acyl-carrier protein] + NADP+ <=> 3-Oxododecanoyl-[acp] + NADPH + H+ (R04964, EC 1.1.1.100). Catalysed by 3-oxoacyl-[acyl-carrier protein] reductase: fabG.
Step 19: (3R)-3-Hydroxydodecanoyl-[acyl-carrier protein] <=> trans-Dodec-2-enoyl-[acp]. (3R)-3-Hydroxydodecanoyl-[acyl-carrier protein] <=> trans-Dodec-2-enoyl-[acp] + H2O (R04965, EC 4.2.1.59). Catalysed by 3-hydroxyacyl-[acyl-carrier-protein] dehydratase: fabZ.
Step 20: trans-Dodec-2-enoyl-[acp] <=> Dodecanoyl-[acyl-carrier protein]. Dodecanoyl-[acyl-carrier protein] + NAD+ <=> trans-Dodec-2-enoyl-[acp] + NADH + H+ (R04724, EC 1.3.1.9). Catalysed by enoyl-[acyl-carrier protein] reductase II: fabK.
Step 21: Dodecanoyl-[acyl-carrier protein] + Malonyl-[acyl-carrier protein] => 3-Oxotetradecanoyl-[acp]. Dodecanoyl-[acyl-carrier protein] + Malonyl-[acyl-carrier protein] <=> 3-Oxotetradecanoyl-[acp] + CO2 + Acyl-carrier protein (R04726, EC 2.3.1.179). Catalysed by 3-oxoacyl-[acyl-carrier-protein] synthase II: fabF.
Step 22: 3-Oxotetradecanoyl-[acp] <=> (3R)-3-Hydroxytetradecanoyl-[acyl-carrier protein]. (3R)-3-Hydroxytetradecanoyl-[acyl-carrier protein] + NADP+ <=> 3-Oxotetradecanoyl-[acp] + NADPH + H+ (R04566, EC 1.1.1.100). Catalysed by 3-oxoacyl-[acyl-carrier protein] reductase: fabG.
Step 23: (3R)-3-Hydroxytetradecanoyl-[acyl-carrier protein] <=> trans-Tetradec-2-enoyl-[acp]. (3R)-3-Hydroxytetradecanoyl-[acyl-carrier protein] <=> trans-Tetradec-2-enoyl-[acp] + H2O (R04568, EC 4.2.1.59). Catalysed by 3-hydroxyacyl-[acyl-carrier-protein] dehydratase: fabZ.
Step 24: trans-Tetradec-2-enoyl-[acp] <=> Tetradecanoyl-[acp]. Tetradecanoyl-[acp] + NAD+ <=> trans-Tetradec-2-enoyl-[acp] + NADH + H+ (R04966, EC 1.3.1.9). Catalysed by enoyl-[acyl-carrier protein] reductase II: fabK.
Step 25: Tetradecanoyl-[acp] + Malonyl-[acyl-carrier protein] => 3-Oxohexadecanoyl-[acp]. Tetradecanoyl-[acp] + Malonyl-[acyl-carrier protein] <=> 3-Oxohexadecanoyl-[acp] + CO2 + Acyl-carrier protein (R04968, EC 2.3.1.179). Catalysed by 3-oxoacyl-[acyl-carrier-protein] synthase II: fabF.
Step 26: 3-Oxohexadecanoyl-[acp] <=> (3R)-3-Hydroxypalmitoyl-[acyl-carrier protein]. (3R)-3-Hydroxypalmitoyl-[acyl-carrier protein] + NADP+ <=> 3-Oxohexadecanoyl-[acp] + NADPH + H+ (R04543, EC 1.1.1.100). Catalysed by 3-oxoacyl-[acyl-carrier protein] reductase: fabG.
Step 27: (3R)-3-Hydroxypalmitoyl-[acyl-carrier protein] <=> trans-Hexadec-2-enoyl-[acp]. (3R)-3-Hydroxypalmitoyl-[acyl-carrier protein] <=> trans-Hexadec-2-enoyl-[acp] + H2O (R04544, EC 4.2.1.59). Catalysed by 3-hydroxyacyl-[acyl-carrier-protein] dehydratase: fabZ.
Step 28: trans-Hexadec-2-enoyl-[acp] <=> Hexadecanoyl-[acp]. Hexadecanoyl-[acp] + NAD+ <=> trans-Hexadec-2-enoyl-[acp] + NADH + H+ (R04969, EC 1.3.1.9). Catalysed by enoyl-[acyl-carrier protein] reductase II: fabK.

## Fatty acid biosynthesis, initiation (module M00082, complete in this genome)
Step 1: Acetyl-CoA <=> Malonyl-CoA. ATP + Acetyl-CoA + HCO3- <=> ADP + Orthophosphate + Malonyl-CoA (R00742, EC 6.4.1.2). Catalysed by acetyl-CoA carboxylase, biotin carboxylase subunit: accC (NOG13_02975); acetyl-CoA carboxylase carboxyl transferase subunit alpha: NOG13_02985; acetyl-CoA carboxylase carboxyl transferase subunit beta: accD (NOG13_02980); acetyl-CoA carboxylase biotin carboxyl carrier protein: accB (NOG13_02965).
Step 2: Malonyl-CoA => Malonyl-[acyl-carrier protein]. Malonyl-CoA + Acyl-carrier protein <=> CoA + Malonyl-[acyl-carrier protein] (R01626, EC 2.3.1.39). Catalysed by [acyl-carrier-protein] S-malonyltransferase: NOG13_02945.
Step 3: From the substrate of step 1: Acetyl-CoA => Acetyl-[acyl-carrier protein]. Reaction R01624. No gene is listed for this step.
Step 4: Acetyl-[acyl-carrier protein] + Malonyl-[acyl-carrier protein] => Acetoacetyl-[acp]. Reaction R04355 (fabF), as in step 1 of module M00083.
- Alternative to steps 3-4: Acetyl-CoA + Malonyl-[acyl-carrier protein] => Acetoacetyl-[acp]. Acetyl-CoA + Malonyl-[acyl-carrier protein] <=> Acetoacetyl-[acp] + CoA + CO2 (R10707, EC 2.3.1.180). Catalysed by 3-oxoacyl-[acyl-carrier-protein] synthase III: NOG13_02930.

## Further reactions
- Acyl-[acyl-carrier protein] + Malonyl-[acyl-carrier protein] => 3-Oxoacyl-[acyl-carrier protein]. Acyl-[acyl-carrier protein] + Malonyl-[acyl-carrier protein] <=> 3-Oxoacyl-[acyl-carrier protein] + CO2 + Acyl-carrier protein (R02768, EC 2.3.1.179). Catalysed by 3-oxoacyl-[acyl-carrier-protein] synthase II: fabF.
- 3-Oxoacyl-[acyl-carrier protein] <=> (3R)-3-Hydroxyacyl-[acyl-carrier protein]. (3R)-3-Hydroxyacyl-[acyl-carrier protein] + NADP+ <=> 3-Oxoacyl-[acyl-carrier protein] + NADPH + H+ (R02767, EC 1.1.1.100). Catalysed by 3-oxoacyl-[acyl-carrier protein] reductase: fabG.
- (3R)-3-Hydroxyacyl-[acyl-carrier protein] <=> trans-2,3-Dehydroacyl-[acyl-carrier protein]. (3R)-3-Hydroxyacyl-[acyl-carrier protein] <=> trans-2,3-Dehydroacyl-[acyl-carrier protein] + H2O (R10208, EC 4.2.1.59). Catalysed by 3-hydroxyacyl-[acyl-carrier-protein] dehydratase: fabZ.
- trans-2,3-Dehydroacyl-[acyl-carrier protein] <=> Acyl-[acyl-carrier protein]. Acyl-[acyl-carrier protein] + NAD+ <=> trans-2,3-Dehydroacyl-[acyl-carrier protein] + NADH + H+ (R01403, EC 1.3.1.9). Catalysed by enoyl-[acyl-carrier protein] reductase II: fabK.
- Hexadecanoyl-[acp] + Malonyl-[acyl-carrier protein] => 3-Oxostearoyl-[acp]. Hexadecanoyl-[acp] + Malonyl-[acyl-carrier protein] <=> 3-Oxostearoyl-[acp] + Acyl-carrier protein + CO2 (R07762, EC 2.3.1.179). Catalysed by 3-oxoacyl-[acyl-carrier-protein] synthase II: fabF.
- 3-Oxostearoyl-[acp] <=> (3R)-3-Hydroxyoctadecanoyl-[acyl-carrier protein]. 3-Oxostearoyl-[acp] + NADPH + H+ <=> (3R)-3-Hydroxyoctadecanoyl-[acyl-carrier protein] + NADP+ (R07763, EC 1.1.1.100). Catalysed by 3-oxoacyl-[acyl-carrier protein] reductase: fabG.
- (3R)-3-Hydroxyoctadecanoyl-[acyl-carrier protein] <=> (2E)-Octadecenoyl-[acp]. (3R)-3-Hydroxyoctadecanoyl-[acyl-carrier protein] <=> (2E)-Octadecenoyl-[acp] + H2O (R07764, EC 2.3.1.-, 4.2.1.-). Catalysed by 3-hydroxyacyl-[acyl-carrier-protein] dehydratase: fabZ.
- (2E)-Octadecenoyl-[acp] <=> Octadecanoyl-[acyl-carrier protein]. (2E)-Octadecenoyl-[acp] + NADH + H+ <=> Octadecanoyl-[acyl-carrier protein] + NAD+ (R07765, EC 1.3.1.9). Catalysed by enoyl-[acyl-carrier protein] reductase II: fabK.

## Other genes on the map
- NOG13_02935: acyl carrier protein [K02078]
- acpP (NOG13_07220): acyl carrier protein [K02078]

## Compounds on the reference map, across all species
Acetyl-CoA; Malonyl-CoA; Palmitoyl-CoA; Acyl-[acyl-carrier protein]; Acyl-carrier protein; Hexadecanoic acid; Malonate; Long-chain fatty acid; 3-Oxoacyl-[acyl-carrier protein]; trans-2,3-Dehydroacyl-[acyl-carrier protein]; (9Z)-Octadecenoic acid; Oleoyl-[acyl-carrier protein]; Malonyl-[acyl-carrier protein]; (3R)-3-Hydroxyacyl-[acyl-carrier protein]; Octadecanoic acid; Decanoic acid; Dodecanoic acid; Long-chain acyl-CoA; Acetyl-[acyl-carrier protein]; Octadecanoyl-[acyl-carrier protein]; cis-Dec-3-enoyl-[acp]; But-2-enoyl-[acyl-carrier protein]; (3R)-3-Hydroxybutanoyl-[acyl-carrier protein]; (3R)-3-Hydroxydecanoyl-[acyl-carrier protein]; (3R)-3-Hydroxyoctanoyl-[acyl-carrier protein]; (3R)-3-Hydroxypalmitoyl-[acyl-carrier protein]; (3R)-3-Hydroxytetradecanoyl-[acyl-carrier protein]; Dodecanoyl-[acyl-carrier protein]; Acetoacetyl-[acp]; Butyryl-[acp]; 3-Oxohexanoyl-[acp]; (3R)-3-Hydroxyhexanoyl-[acyl-carrier protein]; trans-Hex-2-enoyl-[acp]; Hexanoyl-[acp]; 3-Oxooctanoyl-[acp]; trans-Oct-2-enoyl-[acp]; Octanoyl-[acp]; 3-Oxodecanoyl-[acp]; trans-Dec-2-enoyl-[acp]; Decanoyl-[acp]; 3-Oxododecanoyl-[acp]; (3R)-3-Hydroxydodecanoyl-[acyl-carrier protein]; trans-Dodec-2-enoyl-[acp]; 3-Oxotetradecanoyl-[acp]; trans-Tetradec-2-enoyl-[acp]; Tetradecanoyl-[acp]; 3-Oxohexadecanoyl-[acp]; trans-Hexadec-2-enoyl-[acp]; Hexadecanoyl-[acp]; Octanoic acid; Tetradecanoic acid; (9Z)-Hexadecenoic acid; 3-Oxostearoyl-[acp]; (3R)-3-Hydroxyoctadecanoyl-[acyl-carrier protein]; (2E)-Octadecenoyl-[acp]; Hexadecenoyl-[acyl-carrier protein]; Long-chain acyl-[acyl-carrier protein]; n-7 Unsaturated acyl-[acyl-carrier protein]

## Modules complete in this genome
- Fatty acid biosynthesis, initiation (M00082)
- Fatty acid biosynthesis, elongation (M00083)

## Related pathways
- Citrate cycle (TCA cycle); Fatty acid degradation; Glycerolipid metabolism; Glycerophospholipid metabolism; Pyruvate metabolism
